L-methionine biosynthesis via salvage pathway in Prosthecochloris vibrioformis

Class: Amino-acid biosynthesis. Proteins placed by automatic annotation (unreviewed entries).

Sub-pathway: L-methionine from S-methyl-5-thio-alpha-D-ribose 1-phosphate
Step 1 of 6: S-methyl-5-thioribose-1-phosphate isomerase (EC 5.3.1.23). Genes: mtnA (FGF68_02460, A0A5C4S4D1)
  5-(methylsulfanyl)-alpha-D-ribose 1-phosphate = 5-(methylsulfanyl)-D-ribulose 1-phosphate [RHEA:19989]
